A KEGG organism pathway
Organism: Chryseobacterium salivictor (Prokaryotes > Bacteria > Bacteroidota > Chryseobacterium)
The steps and any description are KEGG's general ones. This genome's genes are matched to them by orthology.
Only part of this genome's gene assignments is listed here.

## Genes
- exoA (NBC122_00478): Exodeoxyribonuclease [K01142; EC 3.1.11.2]
- xthA (NBC122_02314): Exodeoxyribonuclease III [K01142; EC 3.1.11.2]
- tag (NBC122_01093): DNA-3-methyladenine glycosylase 1 [K01246; EC 3.2.2.20]
- ligA (NBC122_02450): DNA ligase [K01972; EC 6.5.1.2]
- polA (NBC122_00053): DNA polymerase I [K02335; EC 2.7.7.7]
- mutY (NBC122_01717): Adenine DNA glycosylase [K03575; EC 3.2.2.31]
- ung (NBC122_00300): Uracil-DNA glycosylase [K03648; EC 3.2.2.27]
- fpg1 (NBC122_01414): Formamidopyrimidine-DNA glycosylase 1 [K05522; EC 3.2.2.-, 4.2.99.18]
- mutM (NBC122_02317): Formamidopyrimidine-DNA glycosylase [K05522; EC 3.2.2.-, 4.2.99.18]
- recJ (NBC122_00538): single-stranded-DNA-specific exonuclease [K07462; EC 3.1.-.-]
- nth (NBC122_00871): Endonuclease III [K10773; EC 3.2.2.-, 4.2.99.18]

This pathway is Base excision repair - Chryseobacterium salivictor.
KEGG pathway csal03410
Class: Genetic Information Processing > Replication and repair

Base excision repair (BER) is the predominant DNA damage repair pathway for the processing of small base lesions, derived from oxidation and alkylation damages. BER is normally defined as DNA repair initiated by lesion-specific DNA glycosylases and completed by either of the two sub-pathways: short-patch BER where only one nucleotide is replaced and long-patch BER where 2-13 nucleotides are replaced. Each sub-pathway of BER relies on the formation of protein complexes that assemble at the site of the DNA lesion and facilitate repair in a coordinated fashion. This process of complex formation appears to provide an increase in specificity and efficiency to the BER pathway, thereby facilitating the maintenance of genome integrity by preventing the accumulation of highly toxic repair intermediates.
